Peptidoglycan biosynthesis - Achromobacter ruhlandii SCCH3:ACH 33-1365
KEGG pathway aruh00550
Organism: Achromobacter ruhlandii SCCH3:ACH 33-1365
Genes are placed on KEGG's reference pathway by orthology. The organism may not use every step.
Only part of this genome's gene assignments is listed here.
Class: Metabolism > Glycan biosynthesis and metabolism

Reactions
- UDP-N-acetyl-alpha-D-glucosamine => UDP-N-acetyl-3-(1-carboxyvinyl)-D-glucosamine. Phosphoenolpyruvate + UDP-N-acetyl-alpha-D-glucosamine <=> UDP-N-acetyl-3-(1-carboxyvinyl)-D-glucosamine + Orthophosphate (R00660, EC 2.5.1.7). Catalysed by UDP-N-acetylglucosamine 1-carboxyvinyltransferase: AruCF_0192.
- D-Alanine <=> D-Alanyl-D-alanine. ATP + 2 D-Alanine <=> ADP + Orthophosphate + D-Alanyl-D-alanine (R01150, EC 6.3.2.4). Catalysed by D-alanine-D-alanine ligase: ddl (AruCF_0639).
- di-trans,poly-cis-Undecaprenyl diphosphate => di-trans,poly-cis-Undecaprenyl phosphate. di-trans,poly-cis-Undecaprenyl diphosphate + H2O <=> di-trans,poly-cis-Undecaprenyl phosphate + Orthophosphate (R05627, EC 3.6.1.27). Catalysed by undecaprenyl-diphosphatase: AruCF_1560.

Other genes on the map
- AruCF_0632: cell division protein FtsI (penicillin-binding protein 3) [K03587; EC 3.4.16.4]
- AruCF_5610: penicillin-binding protein 1A [K05366; EC 2.4.99.28, 3.4.16.4]
- mrdA (AruCF_4859): penicillin-binding protein 2 [K05515; EC 3.4.16.4]
- mrdB (AruCF_4858): peptidoglycan glycosyltransferase [K05837; EC 2.4.99.28]
